Organism: Simiaoa sunii. Proteins placed by automatic annotation (unreviewed entries).

Sub-pathway: (S)-dihydroorotate from bicarbonate
Step 1 of 3: carbamoyl-phosphate synthase (glutamine-hydrolyzing) (EC 6.3.5.5); glutaminase (EC 3.5.1.2). Genes: carA (H9Q77_11085, A0A7G9FSW2)
  hydrogencarbonate + L-glutamine + 2 ATP + H2O = carbamoyl phosphate + L-glutamate + 2 ADP + phosphate + 2 H(+) [RHEA:18633]
  L-glutamine + H2O = L-glutamate + NH4(+) [RHEA:15889]
Step 1 of 3: carbamoyl-phosphate synthase (glutamine-hydrolyzing) (EC 6.3.5.5); carbamoyl-phosphate synthase (ammonia) (EC 6.3.4.16). Genes: carB (H9Q77_11080, A0A7G9FSW1)
  hydrogencarbonate + L-glutamine + 2 ATP + H2O = carbamoyl phosphate + L-glutamate + 2 ADP + phosphate + 2 H(+) [RHEA:18633]
  hydrogencarbonate + NH4(+) + 2 ATP = carbamoyl phosphate + 2 ADP + phosphate + 2 H(+) [RHEA:18029]
Step 2 of 3: aspartate carbamoyltransferase (EC 2.1.3.2). Genes: pyrB (H9Q77_05610, A0A7G9FYE2)
  carbamoyl phosphate + L-aspartate = N-carbamoyl-L-aspartate + phosphate + H(+) [RHEA:20013]
Step 3 of 3: dihydroorotase (EC 3.5.2.3). Genes: pyrC (H9Q77_02110, A0A7G9FWP8)
  (S)-dihydroorotate + H2O = N-carbamoyl-L-aspartate + H(+) [RHEA:24296]

Sub-pathway: orotate from (S)-dihydroorotate (NAD(+) route)
Step 1 of 1: dihydroorotate dehydrogenase (NAD(+)) (EC 1.3.1.14). Genes: pyrD (H9Q77_02120, A0A7G9FWQ0)
  (S)-dihydroorotate + NAD(+) = orotate + NADH + H(+) [RHEA:13513]
  (S)-dihydroorotate + A = orotate + AH2 [RHEA:18073]

Sub-pathway: UMP from orotate
Step 1 of 2: orotate phosphoribosyltransferase (EC 2.4.2.10). Genes: pyrE (H9Q77_10680, A0A7G9FSP7)
  orotidine 5'-phosphate + diphosphate = orotate + 5-phospho-alpha-D-ribose 1-diphosphate [RHEA:10380]
Step 2 of 2: orotidine-5'-phosphate decarboxylase (EC 4.1.1.23). Genes: pyrF (H9Q77_10905, A0A7G9FST0)
  orotidine 5'-phosphate + H(+) = UMP + CO2 [RHEA:11596]

Not placed at a step:
Other members. Genes: pyrK (H9Q77_02115, A0A7G9FWP9)

Pathway: UMP biosynthesis via de novo pathway (pyrimidine metabolism) in Simiaoa sunii.
